Threonine biosynthesis in Chroococcidiopsis thermalis PCC 7203

Genome GCF_000317125.1 (Cyanobacteriota); 3 of 3 orthologous groups present.

- ThrB, Homoserine kinase (COG0083; EC 2.7.1.39): CHRO_RS10990 (WP_015154276.1, 311 aa)
  L-homoserine + ATP = O-phospho-L-homoserine + ADP + H(+)
- SrkA, Homoserine kinase (COG2334; EC 2.7.1.39): CHRO_RS13380 (WP_015154745.1, 379 aa)
  L-homoserine + ATP = O-phospho-L-homoserine + ADP + H(+)
- ThrC, Threonine synthase (COG0498; EC 4.2.3.1): CHRO_RS06465 (WP_015153386.1, 433 aa), CHRO_RS10065 (WP_015154096.1, 364 aa)
  O-phospho-L-homoserine + H2O = L-threonine + phosphate
